Phenylacetate degradation in Clostridium uliginosum

Class: Aromatic compound metabolism. Proteins placed by automatic annotation (unreviewed entries).

Member: phenylacetate--CoA ligase (EC 6.2.1.30). Genes: SAMN05421842_1533 (A0A1I1SRA1)
  2-phenylacetate + ATP + CoA = phenylacetyl-CoA + AMP + diphosphate [RHEA:20956]
